Galactose metabolism in Enterococcus ureilyticus

Class: Carbohydrate metabolism. Proteins placed by automatic annotation (unreviewed entries).

Member: galactokinase (EC 2.7.1.6). Genes: galK (BCR24_06430, A0A1E5H9K5)
  alpha-D-galactose + ATP = alpha-D-galactose 1-phosphate + ADP + H(+) [RHEA:13553]
Member: UDP-glucose--hexose-1-phosphate uridylyltransferase (EC 2.7.7.12). Genes: galT (BCR24_06440, A0A1E5H981)
  alpha-D-galactose 1-phosphate + UDP-alpha-D-glucose = alpha-D-glucose 1-phosphate + UDP-alpha-D-galactose [RHEA:13989]
Member: UDP-glucose 4-epimerase (EC 5.1.3.2). Genes: BCR24_06435 (A0A1E5H980)
  UDP-alpha-D-glucose = UDP-alpha-D-galactose [RHEA:22168]
